L-methionine biosynthesis via de novo pathway in Armillaria gallica

Class: Amino-acid biosynthesis. Proteins placed by automatic annotation (unreviewed entries).

Sub-pathway: L-homoserine from L-aspartate
Step 2 of 3: aspartate-semialdehyde dehydrogenase (EC 1.2.1.11). Genes: ARMGADRAFT_965612 (A0A2H3DFE5)
  L-aspartate 4-semialdehyde + phosphate + NADP(+) = 4-phospho-L-aspartate + NADPH + H(+) [RHEA:24284]
Step 3 of 3: homoserine dehydrogenase (EC 1.1.1.3). Genes: ARMGADRAFT_995948 (A0A2H3DR27)
  L-homoserine + NADP(+) = L-aspartate 4-semialdehyde + NADPH + H(+) [RHEA:15761]

Not placed at a step:
Other members. Genes: ARMGADRAFT_914118 (A0A2H3EP06)
